A KEGG organism pathway
Organism: Methanohalophilus halophilus (Prokaryotes > Archaea > Methanobacteriota > Methanohalophilus)
Projected from a reference pathway through KEGG orthologs, so not all of it need apply to this organism.

Reaction sequence 1:
Step 1: IMP => N6-(1,2-Dicarboxyethyl)-AMP. GTP + IMP + L-Aspartate <=> GDP + Orthophosphate + N6-(1,2-Dicarboxyethyl)-AMP (R01135, EC 6.3.4.4). Catalysed by adenylosuccinate synthase: BHR79_07465.
Step 2: N6-(1,2-Dicarboxyethyl)-AMP => AMP. N6-(1,2-Dicarboxyethyl)-AMP <=> Fumarate + AMP (R01083, EC 4.3.2.2). Catalysed by adenylosuccinate lyase: BHR79_00455.
Step 3: AMP <=> ADP. ATP + AMP <=> 2 ADP (R00127, EC 2.7.4.3). Catalysed by adenylate kinase: BHR79_06950; adenylate kinase: BHR79_06185.
Step 4: ADP <=> ATP. ATP + NDP <=> ADP + Nucleoside triphosphate (R00331, EC 2.7.4.6). Catalysed by nucleoside-diphosphate kinase: BHR79_09230.

Reaction sequence 2 (genes listed for only part of it):
Step 1: 5-Phospho-alpha-D-ribose 1-diphosphate + L-Glutamine => 5-Phosphoribosylamine. 5-Phosphoribosylamine + Diphosphate + L-Glutamate <=> L-Glutamine + 5-Phospho-alpha-D-ribose 1-diphosphate + H2O (R01072, EC 2.4.2.14). Catalysed by amidophosphoribosyltransferase: BHR79_01700.
Step 2: 5-Phosphoribosylamine => 5'-Phosphoribosylglycinamide. ATP + 5-Phosphoribosylamine + Glycine <=> ADP + Orthophosphate + 5'-Phosphoribosylglycinamide (R04144, EC 6.3.4.13). Catalysed by phosphoribosylamine---glycine ligase: BHR79_00350.
Step 3: 5'-Phosphoribosylglycinamide => 5'-Phosphoribosyl-N-formylglycinamide. 10-Formyltetrahydrofolate + 5'-Phosphoribosylglycinamide <=> Tetrahydrofolate + 5'-Phosphoribosyl-N-formylglycinamide (R04325, EC 2.1.2.2). Catalysed by phosphoribosylglycinamide formyltransferase 1: BHR79_04060.
Step 4: 5'-Phosphoribosyl-N-formylglycinamide => 2-(Formamido)-N1-(5'-phosphoribosyl)acetamidine. ATP + 5'-Phosphoribosyl-N-formylglycinamide + L-Glutamine + H2O <=> ADP + Orthophosphate + 2-(Formamido)-N1-(5'-phosphoribosyl)acetamidine + L-Glutamate (R04463, EC 6.3.5.3). Catalysed by phosphoribosylformylglycinamidine synthase subunit PurS: BHR79_07025; phosphoribosylformylglycinamidine synthase subunit PurQ / glutaminase: BHR79_07030; phosphoribosylformylglycinamidine synthase subunit PurL: BHR79_02195.
Step 5: 2-(Formamido)-N1-(5'-phosphoribosyl)acetamidine => Aminoimidazole ribotide. ATP + 2-(Formamido)-N1-(5'-phosphoribosyl)acetamidine <=> ADP + Orthophosphate + Aminoimidazole ribotide (R04208, EC 6.3.3.1). Catalysed by phosphoribosylformylglycinamidine cyclo-ligase: BHR79_02410.
Step 6: Aminoimidazole ribotide => 5-Carboxyamino-1-(5-phospho-D-ribosyl)imidazole. Reaction R07404. No gene is listed for this step.
Step 7: 5-Carboxyamino-1-(5-phospho-D-ribosyl)imidazole <=> 1-(5-Phospho-D-ribosyl)-5-amino-4-imidazolecarboxylate (R07405, EC 5.4.99.18). Catalysed by 5-(carboxyamino)imidazole ribonucleotide mutase: BHR79_08460.
Step 8: 1-(5-Phospho-D-ribosyl)-5-amino-4-imidazolecarboxylate <=> 1-(5'-Phosphoribosyl)-5-amino-4-(N-succinocarboxamide)-imidazole. ATP + 1-(5-Phospho-D-ribosyl)-5-amino-4-imidazolecarboxylate + L-Aspartate <=> ADP + Orthophosphate + 1-(5'-Phosphoribosyl)-5-amino-4-(N-succinocarboxamide)-imidazole (R04591, EC 6.3.2.6). Catalysed by phosphoribosylaminoimidazole-succinocarboxamide synthase: BHR79_02220.
Step 9: 1-(5'-Phosphoribosyl)-5-amino-4-(N-succinocarboxamide)-imidazole <=> 1-(5'-Phosphoribosyl)-5-amino-4-imidazolecarboxamide. 1-(5'-Phosphoribosyl)-5-amino-4-(N-succinocarboxamide)-imidazole <=> Fumarate + 1-(5'-Phosphoribosyl)-5-amino-4-imidazolecarboxamide (R04559, EC 4.3.2.2). Catalysed by adenylosuccinate lyase: BHR79_00455.
Step 10: 1-(5'-Phosphoribosyl)-5-amino-4-imidazolecarboxamide => 1-(5'-Phosphoribosyl)-5-formamido-4-imidazolecarboxamide. 10-Formyltetrahydrofolate + 1-(5'-Phosphoribosyl)-5-amino-4-imidazolecarboxamide <=> Tetrahydrofolate + 1-(5'-Phosphoribosyl)-5-formamido-4-imidazolecarboxamide (R04560, EC 2.1.2.3). Catalysed by phosphoribosylaminoimidazolecarboxamide formyltransferase / IMP cyclohydrolase: BHR79_02715. Alternatively: Formate + ATP + 1-(5'-Phosphoribosyl)-5-amino-4-imidazolecarboxamide <=> ADP + Orthophosphate + 1-(5'-Phosphoribosyl)-5-formamido-4-imidazolecarboxamide (R06975, EC 6.3.4.23). Catalysed by 5-formaminoimidazole-4-carboxamide-1-(beta)-D-ribofuranosyl 5'-monophosphate synthetase: BHR79_03335, BHR79_06655.
Step 11: 1-(5'-Phosphoribosyl)-5-formamido-4-imidazolecarboxamide <=> IMP. IMP + H2O <=> 1-(5'-Phosphoribosyl)-5-formamido-4-imidazolecarboxamide (R01127, EC 3.5.4.10). Catalysed by phosphoribosylaminoimidazolecarboxamide formyltransferase / IMP cyclohydrolase: BHR79_02715.

Reaction sequence 3:
Step 1: ADP => dADP. dADP + Thioredoxin disulfide + H2O <=> Thioredoxin + ADP (R02017, EC 1.17.4.1). Catalysed by ribonucleoside-diphosphate reductase alpha chain: BHR79_04510.
Step 2: dADP <=> dATP. ATP + dADP <=> ADP + dATP (R01137, EC 2.7.4.6). Catalysed by nucleoside-diphosphate kinase: BHR79_09230.
Step 3: New starting compound: GDP => dGDP. dGDP + Thioredoxin disulfide + H2O <=> GDP + Thioredoxin (R02019, EC 1.17.4.1). Catalysed by ribonucleoside-diphosphate reductase alpha chain: BHR79_04510.
Step 4: dGDP <=> dGTP. ATP + dGDP <=> ADP + dGTP (R01857, EC 2.7.4.6). Catalysed by nucleoside-diphosphate kinase: BHR79_09230.
Step 5: New starting compound: CDP => dCDP. dCDP + Thioredoxin disulfide + H2O <=> Thioredoxin + CDP (R02024, EC 1.17.4.1). Catalysed by ribonucleoside-diphosphate reductase alpha chain: BHR79_04510.
Step 6: dCDP => dCTP. ATP + dCDP <=> ADP + dCTP (R02326, EC 2.7.4.6). Catalysed by nucleoside-diphosphate kinase: BHR79_09230.
Step 7: New starting compound: UDP => dUDP. dUDP + Thioredoxin disulfide + H2O <=> Thioredoxin + UDP (R02018, EC 1.17.4.1). Catalysed by ribonucleoside-diphosphate reductase alpha chain: BHR79_04510.
Step 8: dUDP => dUTP. ATP + dUDP <=> ADP + dUTP (R02331, EC 2.7.4.6). Catalysed by nucleoside-diphosphate kinase: BHR79_09230.

Reaction sequence 4 (genes listed for only part of it):
Step 1: IMP => Xanthosine 5'-phosphate. Reaction R01130. No gene is listed for this step.
Step 2: Xanthosine 5'-phosphate => GMP. ATP + Xanthosine 5'-phosphate + Ammonia <=> AMP + Diphosphate + GMP (R01230, EC 6.3.5.2). Catalysed by GMP synthase (glutamine-hydrolysing): BHR79_07420, BHR79_02300. Alternatively: ATP + Xanthosine 5'-phosphate + L-Glutamine + H2O <=> AMP + Diphosphate + GMP + L-Glutamate (R01231, EC 6.3.5.2). Catalysed by GMP synthase (glutamine-hydrolysing): BHR79_07420, BHR79_02300.
Step 3: GMP <=> GDP. Reaction R00332. No gene is listed for this step.
Step 4: GDP <=> GTP. ATP + GDP <=> ADP + GTP (R00330, EC 2.7.4.6). Catalysed by nucleoside-diphosphate kinase: BHR79_09230.

Reaction sequence 5 (genes listed for only part of it):
Step 1: GMP => Guanosine. GMP + H2O <=> Guanosine + Orthophosphate (R01227, EC 3.1.3.5). Catalysed by 5'/3'-nucleotidase: BHR79_01635.
Step 2: Guanosine <=> Guanine. Reaction R02147. No gene is listed for this step.
Step 3: Guanine => Xanthine. Guanine + H2O <=> Xanthine + Ammonia (R01676, EC 3.5.4.3). Catalysed by guanine deaminase: BHR79_09190.
Step 4: Xanthine => Urate. Reaction R02103 or R02107. No gene is listed for this step.

Further reactions:
IMP => Inosine. IMP + H2O <=> Inosine + Orthophosphate (R01126, EC 3.1.3.5). Catalysed by 5'/3'-nucleotidase: BHR79_01635.
AMP => Adenosine. AMP + H2O <=> Adenosine + Orthophosphate (R00183, EC 3.1.3.5). Catalysed by 5'/3'-nucleotidase: BHR79_01635.
D-Ribose 5-phosphate => 5-Phospho-alpha-D-ribose 1-diphosphate. ATP + D-Ribose 5-phosphate <=> AMP + 5-Phospho-alpha-D-ribose 1-diphosphate (R01049, EC 2.7.6.1). Catalysed by ribose-phosphate pyrophosphokinase: BHR79_04245.
1-(5'-Phosphoribosyl)-5-amino-4-imidazolecarboxamide <=> 5-Amino-4-imidazolecarboxyamide. 1-(5'-Phosphoribosyl)-5-amino-4-imidazolecarboxamide + Diphosphate <=> 5-Amino-4-imidazolecarboxyamide + 5-Phospho-alpha-D-ribose 1-diphosphate (R04378, EC 2.4.2.7). Catalysed by adenine phosphoribosyltransferase: BHR79_05000.
dAMP <=> dADP. ATP + dAMP <=> ADP + dADP (R01547, EC 2.7.4.3). Catalysed by adenylate kinase: BHR79_06950; adenylate kinase: BHR79_06185.
dAMP <=> Deoxyadenosine. dAMP + H2O <=> Deoxyadenosine + Orthophosphate (R02088, EC 3.1.3.5). Catalysed by 5'/3'-nucleotidase: BHR79_01635.
AMP <=> Adenine. AMP + Diphosphate <=> Adenine + 5-Phospho-alpha-D-ribose 1-diphosphate (R00190, EC 2.4.2.7). Catalysed by adenine phosphoribosyltransferase: BHR79_05000.
AMP => Adenine. AMP + Orthophosphate <=> Adenine + D-Ribose 1,5-bisphosphate (R10836, EC 2.4.2.57). Catalysed by AMP phosphorylase: BHR79_07150.
Inosine <=> IMP. ATP + Inosine <=> ADP + IMP (R01131, EC 2.7.1.73). Catalysed by nucleoside kinase: BHR79_00120.
Adenosine <=> AMP. ATP + Adenosine <=> ADP + AMP (R00185, EC 2.7.1.20). Catalysed by adenosine kinase: BHR79_00790.
Xanthosine 5'-phosphate => Xanthosine. Xanthosine 5'-phosphate + H2O <=> Xanthosine + Orthophosphate (R02719, EC 3.1.3.5). Catalysed by 5'/3'-nucleotidase: BHR79_01635.
ATP => 3',5'-Cyclic AMP. ATP <=> 3',5'-Cyclic AMP + Diphosphate (R00089, EC 4.6.1.1). Catalysed by adenylate cyclase, class 2: BHR79_02640.
ATP => dATP. ATP + Formate <=> dATP + CO2 + H2O (R11634, EC 1.1.98.6). Catalysed by ribonucleoside-triphosphate reductase (formate): BHR79_01920.
GMP <=> Guanosine. ATP + Guanosine <=> ADP + GMP (R01228, EC 2.7.1.73). Catalysed by nucleoside kinase: BHR79_00120.
dGTP => dGMP. dGTP + H2O <=> dGMP + Diphosphate (R01855, EC 3.6.1.-). Catalysed by XTP/dITP diphosphohydrolase: BHR79_00875.
dGMP <=> Deoxyguanosine. dGMP + H2O <=> Deoxyguanosine + Orthophosphate (R01968, EC 3.1.3.5). Catalysed by 5'/3'-nucleotidase: BHR79_01635.
N6-Succino-2-amino-2'-deoxyadenylate => dZMP. N6-Succino-2-amino-2'-deoxyadenylate <=> dZMP + Fumarate (R12851, EC 4.3.2.2). Catalysed by adenylosuccinate lyase: BHR79_00455.
dZDP => dZTP. dZDP + ATP <=> dZTP + ADP (R12853, EC 2.7.4.6). Catalysed by nucleoside-diphosphate kinase: BHR79_09230.
Guanosine 3'-diphosphate 5'-triphosphate <=> Guanosine 3',5'-bis(diphosphate). Guanosine 3'-diphosphate 5'-triphosphate + H2O <=> Guanosine 3',5'-bis(diphosphate) + Orthophosphate (R03409, EC 3.6.1.11, 3.6.1.40). Catalysed by exopolyphosphatase / guanosine-5'-triphosphate,3'-diphosphate pyrophosphatase: BHR79_09885.
GTP => 3',5'-Cyclic GMP. GTP <=> 3',5'-Cyclic GMP + Diphosphate (R00434, EC 4.6.1.1). Catalysed by adenylate cyclase, class 2: BHR79_02640.
GTP => dGTP. GTP + Formate <=> dGTP + CO2 + H2O (R11633, EC 1.1.98.6). Catalysed by ribonucleoside-triphosphate reductase (formate): BHR79_01920.
IDP <=> ITP. ATP + IDP <=> ADP + ITP (R00722, EC 2.7.4.6). Catalysed by nucleoside-diphosphate kinase: BHR79_09230.
ITP => IMP. ITP + H2O <=> IMP + Diphosphate (R00720, EC 3.6.1.66). Catalysed by XTP/dITP diphosphohydrolase: BHR79_00875.
alpha-D-Ribose 1-phosphate <=> D-Ribose 5-phosphate (R01057, EC 5.4.2.2). Catalysed by phosphomannomutase / phosphoglucomutase: BHR79_01995.
XTP => Xanthosine 5'-phosphate. XTP + H2O <=> Xanthosine 5'-phosphate + Diphosphate (R02720, EC 3.6.1.66). Catalysed by XTP/dITP diphosphohydrolase: BHR79_00875.
dIDP <=> dITP. ATP + dIDP <=> ADP + dITP (R03530, EC 2.7.4.6). Catalysed by nucleoside-diphosphate kinase: BHR79_09230.
dITP => 2'-Deoxyinosine 5'-phosphate. dITP + H2O <=> 2'-Deoxyinosine 5'-phosphate + Diphosphate (R03531, EC 3.6.1.66). Catalysed by XTP/dITP diphosphohydrolase: BHR79_00875.
3'-AMP => Adenosine. 3'-AMP + H2O <=> Adenosine + Orthophosphate (R01562, EC 3.1.3.6). Catalysed by 5'/3'-nucleotidase: BHR79_01635.
Guanosine 3'-phosphate => Guanosine. Guanosine 3'-phosphate + H2O <=> Guanosine + Orthophosphate (R02148, EC 3.1.3.6). Catalysed by 5'/3'-nucleotidase: BHR79_01635.

This pathway is Purine metabolism - Methanohalophilus halophilus.
KEGG pathway mhaz00230
Class: Metabolism > Nucleotide metabolism

Modules complete in this genome:
Adenine ribonucleotide biosynthesis, IMP => ADP,ATP (M00049)
PRPP biosynthesis, ribose-5P => PRPP (M00005)
Pentose bisphosphate pathway (nucleoside degradation), archaea, nucleoside/NMP => 3-PGA/glycerone phosphate (M00968)
